A KEGG organism pathway
Organism: Paracoccus jeotgali (Prokaryotes > Bacteria > Alphaproteobacteria > Paracoccus)
Projected from a reference pathway through KEGG orthologs, so not all of it need apply to this organism.

Reaction sequence 1 (genes listed for only part of it):
1. L-Leucine <=> 4-Methyl-2-oxopentanoate. L-Leucine + 2-Oxoglutarate <=> 4-Methyl-2-oxopentanoate + L-Glutamate (R01090, EC 2.6.1.42). Catalysed by branched-chain amino acid aminotransferase: CYR75_10000, CYR75_02475.
2. 4-Methyl-2-oxopentanoate + Enzyme N6-(lipoyl)lysine => [Dihydrolipoyllysine-residue (2-methylpropanoyl)transferase] S-(3-methylbutanoyl)dihydrolipoyllysine. Reaction R07601 then R07602. No gene is listed for this step.
3. [Dihydrolipoyllysine-residue (2-methylpropanoyl)transferase] S-(3-methylbutanoyl)dihydrolipoyllysine => 3-Methylbutanoyl-CoA + Enzyme N6-(dihydrolipoyl)lysine. Reaction R04097. No gene is listed for this step.
4. Enzyme N6-(dihydrolipoyl)lysine => Enzyme N6-(lipoyl)lysine. Enzyme N6-(dihydrolipoyl)lysine + NAD+ <=> Enzyme N6-(lipoyl)lysine + NADH + H+ (R07618, EC 1.8.1.4). Catalysed by dihydrolipoyl dehydrogenase: lpdA (CYR75_02920), lpdA (CYR75_08520), CYR75_13580.
5. From the product of step 3: 3-Methylbutanoyl-CoA => 3-Methylcrotonyl-CoA. 3-Methylbutanoyl-CoA + FAD <=> 3-Methylcrotonyl-CoA + FADH2 (R04095, EC 1.3.8.4, 1.3.8.7). Catalysed by acyl-CoA dehydrogenase: CYR75_14005, CYR75_12700; isovaleryl-CoA dehydrogenase: CYR75_03515.
6. 3-Methylcrotonyl-CoA => 3-Methylglutaconyl-CoA. ATP + 3-Methylcrotonyl-CoA + HCO3- <=> ADP + Orthophosphate + 3-Methylglutaconyl-CoA (R04138, EC 6.4.1.4). Catalysed by 3-methylcrotonyl-CoA carboxylase alpha subunit: CYR75_03530; 3-methylcrotonyl-CoA carboxylase beta subunit: CYR75_03520.
7. 3-Methylglutaconyl-CoA <=> (S)-3-Hydroxy-3-methylglutaryl-CoA. (S)-3-Hydroxy-3-methylglutaryl-CoA <=> 3-Methylglutaconyl-CoA + H2O (R02085, EC 4.2.1.18). Catalysed by methylglutaconyl-CoA hydratase: CYR75_03540.
8. (S)-3-Hydroxy-3-methylglutaryl-CoA => Acetoacetate. (S)-3-Hydroxy-3-methylglutaryl-CoA <=> Acetyl-CoA + Acetoacetate (R01360, EC 4.1.3.4). Catalysed by hydroxymethylglutaryl-CoA lyase: CYR75_03535.

Further reactions:
- Propanoyl-CoA => (S)-Methylmalonyl-CoA. ATP + Propanoyl-CoA + HCO3- <=> ADP + Orthophosphate + (S)-Methylmalonyl-CoA (R01859, EC 6.4.1.3). Catalysed by acetyl-CoA/propionyl-CoA/long-chain acyl-CoA carboxylase, biotin carboxylase, biotin carboxyl carrier protein: CYR75_12465.
- (S)-2-Methylbutanoyl-CoA => 2-Methylbut-2-enoyl-CoA. (S)-2-Methylbutanoyl-CoA + Acceptor <=> 2-Methylbut-2-enoyl-CoA + Reduced acceptor (R03172, EC 1.3.8.7). Catalysed by acyl-CoA dehydrogenase: CYR75_14005, CYR75_12700.
- 2-Methylbut-2-enoyl-CoA => (2S,3S)-3-Hydroxy-2-methylbutanoyl-CoA. (2S,3S)-3-Hydroxy-2-methylbutanoyl-CoA <=> 2-Methylbut-2-enoyl-CoA + H2O (R04204, EC 4.2.1.17). Catalysed by 3-hydroxyacyl-CoA dehydrogenase / enoyl-CoA hydratase / 3-hydroxybutyryl-CoA epimerase: CYR75_03300.
- (2S,3S)-3-Hydroxy-2-methylbutanoyl-CoA <=> 2-Methylacetoacetyl-CoA. (2S,3S)-3-Hydroxy-2-methylbutanoyl-CoA + NAD+ <=> 2-Methylacetoacetyl-CoA + NADH + H+ (R04203, EC 1.1.1.35). Catalysed by 3-hydroxyacyl-CoA dehydrogenase / enoyl-CoA hydratase / 3-hydroxybutyryl-CoA epimerase: CYR75_03300.
- Acetyl-CoA <=> Acetoacetyl-CoA. 2 Acetyl-CoA <=> CoA + Acetoacetyl-CoA (R00238, EC 2.3.1.9). Catalysed by acetyl-CoA C-acetyltransferase: CYR75_01560, CYR75_11385, CYR75_15660, CYR75_02865, CYR75_11720, CYR75_03305, CYR75_13505.
- 2-Methylpropanoyl-CoA => 2-Methylprop-2-enoyl-CoA. 2-Methylpropanoyl-CoA + Acceptor <=> 2-Methylprop-2-enoyl-CoA + Reduced acceptor (R02661, EC 1.3.8.7). Catalysed by acyl-CoA dehydrogenase: CYR75_14005, CYR75_12700.
- 2-Methylprop-2-enoyl-CoA => (S)-3-Hydroxyisobutyryl-CoA. 2-Methylprop-2-enoyl-CoA + H2O <=> (S)-3-Hydroxyisobutyryl-CoA (R04224, EC 4.2.1.17). Catalysed by 3-hydroxyacyl-CoA dehydrogenase / enoyl-CoA hydratase / 3-hydroxybutyryl-CoA epimerase: CYR75_03300.
- (S)-3-Hydroxyisobutyrate <=> (S)-Methylmalonate semialdehyde. (S)-3-Hydroxyisobutyrate + NAD+ <=> (S)-Methylmalonate semialdehyde + NADH + H+ (R05066, EC 1.1.1.31). Catalysed by 3-hydroxyisobutyrate dehydrogenase: CYR75_08610, mmsB (CYR75_09055).
- (S)-Methylmalonate semialdehyde => Methylmalonate. (S)-Methylmalonate semialdehyde + NAD+ + H2O <=> Methylmalonate + NADH + H+ (R03869, EC 1.2.1.3). Catalysed by aldehyde dehydrogenase (NAD+): CYR75_01225, CYR75_01750, CYR75_15670, CYR75_07640, CYR75_15105.
- 3-Methylcrotonyl-CoA <=> 3-Hydroxyisovaleryl-CoA. 3-Hydroxyisovaleryl-CoA <=> 3-Methylcrotonyl-CoA + H2O (R04137, EC 4.2.1.17). Catalysed by 3-hydroxyacyl-CoA dehydrogenase / enoyl-CoA hydratase / 3-hydroxybutyryl-CoA epimerase: CYR75_03300.
- Acetoacetate <=> Acetoacetyl-CoA. Succinyl-CoA + Acetoacetate <=> Succinate + Acetoacetyl-CoA (R00410, EC 2.8.3.5). Catalysed by 3-oxoacid CoA-transferase subunit A: CYR75_01665; 3-oxoacid CoA-transferase subunit B: CYR75_01660.
- L-Valine <=> 3-Methyl-2-oxobutanoic acid. L-Valine + 2-Oxoglutarate <=> 3-Methyl-2-oxobutanoic acid + L-Glutamate (R01214, EC 2.6.1.42). Catalysed by branched-chain amino acid aminotransferase: CYR75_10000, CYR75_02475.
- 2-Methyl-3-oxopropanoate => Propanoyl-CoA. 2-Methyl-3-oxopropanoate + CoA + NAD+ <=> Propanoyl-CoA + CO2 + NADH + H+ (R00922, EC 1.2.1.27). Catalysed by malonate-semialdehyde dehydrogenase (acetylating) / methylmalonate-semialdehyde dehydrogenase: mmsA (CYR75_09035).
- L-Isoleucine <=> (S)-3-Methyl-2-oxopentanoic acid. L-Isoleucine + 2-Oxoglutarate <=> (S)-3-Methyl-2-oxopentanoic acid + L-Glutamate (R02199, EC 2.6.1.42). Catalysed by branched-chain amino acid aminotransferase: CYR75_10000, CYR75_02475.
- L-3-Aminoisobutanoate <=> (S)-Methylmalonate semialdehyde. L-Alanine + (S)-Methylmalonate semialdehyde <=> Pyruvate + L-3-Aminoisobutanoate (R04187, EC 2.6.1.18). Catalysed by beta-alanine--pyruvate transaminase: CYR75_05950.

The pathway described above: Valine, leucine and isoleucine degradation - Paracoccus jeotgali
KEGG pathway paru00280
Class: Metabolism > Amino acid metabolism
